Regulon: ORUFI05G18270 targets (part 1 of 3)
Species: Oryza rufipogon
Database: PlantRegMap
Method: promoter scan with the factor's binding motif, no further support

Genes with the motif in their promoter (4281):
ORUFI04G07040, ORUFI12G18160, ORUFI02G33090, ORUFI02G05590, ORUFI02G30000, ORUFI01G15190, ORUFI09G01660, ORUFI05G17410, ORUFI04G27360, ORUFI03G17880, ORUFI05G29440, ORUFI05G17210, ORUFI01G04620, ORUFI08G14100, ORUFI05G04770, ORUFI01G14960, ORUFI12G13020, ORUFI11G12930, ORUFI05G07540, ORUFI08G09920, ORUFI10G03010, ORUFI12G09100, ORUFI11G12820, ORUFI08G14060, ORUFI05G23080,
ORUFI10G05700, ORUFI10G00250, ORUFI03G17950, ORUFI01G43910, ORUFI10G07340, ORUFI05G29900, ORUFI07G20340, ORUFI02G11530, ORUFI06G14380, ORUFI04G11870, ORUFI07G22670, ORUFI06G04850, ORUFI11G17930, ORUFI09G03600, ORUFI02G01010, ORUFI09G05330, ORUFI03G15400, ORUFI09G19810, ORUFI04G17320, ORUFI01G34590, ORUFI04G16470, ORUFI01G16800, ORUFI01G24640, ORUFI06G29620, ORUFI10G15110,
ORUFI10G19710, ORUFI07G19910, ORUFI07G17130, ORUFI01G07750, ORUFI01G17650, ORUFI01G13090, ORUFI12G17070, ORUFI09G03370, ORUFI04G01060, ORUFI01G17410, ORUFI03G05850, ORUFI06G24690, EPlORUG00000003036, ORUFI02G33910, ORUFI08G03970, ORUFI03G29940, ORUFI02G34470, ORUFI09G21860, ORUFI11G24890, ORUFI08G03470, ORUFI07G17190, ORUFI06G12080, ORUFI01G00100, ORUFI02G02200, ORUFI10G01020,
EPlORUG00000001639, ORUFI10G00660, ORUFI03G08400, ORUFI05G21280, EPlORUG00000001772, ORUFI01G20460, ORUFI12G22280, ORUFI12G17050, ORUFI04G09970, ORUFI09G06990, ORUFI09G13810, ORUFI07G08500, ORUFI12G04260, ORUFI03G22010, EPlORUG00000000468, ORUFI04G29120, ORUFI06G08800, ORUFI06G14180, ORUFI02G15380, ORUFI12G08690, ORUFI05G27700, ORUFI02G26200, ORUFI12G06460, ORUFI07G20490, ORUFI07G10110,
ORUFI03G39730, ORUFI02G13440, ORUFI11G18290, ORUFI09G18480, ORUFI10G19740, ORUFI02G24040, ORUFI10G12440, ORUFI07G28320, ORUFI11G06450, ORUFI01G09630, ORUFI09G20700, ORUFI08G01540, ORUFI02G18170, ORUFI01G16780, ORUFI12G05190, ORUFI08G11460, ORUFI02G00800, ORUFI04G31530, ORUFI06G28090, ORUFI03G27510, ORUFI08G06750, ORUFI02G14290, ORUFI01G37710, ORUFI06G24120, ORUFI03G30870,
ORUFI12G11230, ORUFI08G04120, ORUFI02G14620, ORUFI10G15650, ORUFI02G38370, EPlORUG00000000949, ORUFI01G04310, ORUFI05G25850, ORUFI01G30880, ORUFI08G05260, ORUFI01G39620, ORUFI07G28250, ORUFI02G01300, ORUFI09G15910, ORUFI08G14270, ORUFI07G10850, ORUFI06G24010, ORUFI03G14880, ORUFI12G09450, ORUFI07G07240, ORUFI01G39080, ORUFI01G14010, ORUFI12G19080, ORUFI04G31270, EPlORUG00000000178,
ORUFI05G23070, ORUFI11G11350, ORUFI05G14780, ORUFI01G31800, ORUFI03G05420, ORUFI04G28610, ORUFI05G03280, ORUFI01G19070, ORUFI12G03070, ORUFI02G33770, ORUFI07G01570, ORUFI07G03170, ORUFI09G11940, ORUFI01G02860, ORUFI01G36260, ORUFI04G21920, ORUFI06G13340, ORUFI03G34100, ORUFI01G31050, ORUFI05G26690, ORUFI05G13410, ORUFI11G12340, ORUFI01G48800, ORUFI05G15380, ORUFI03G33230,
ORUFI02G37570, ORUFI11G10760, ORUFI03G21840, ORUFI08G22590, ORUFI03G06670, ORUFI08G04970, EPlORUG00000002854, EPlORUG00000002609, ORUFI11G02830, ORUFI08G03190, ORUFI07G19900, ORUFI08G05000, ORUFI03G15900, ORUFI05G02900, ORUFI11G13870, ORUFI03G26870, ORUFI03G22940, ORUFI01G38020, ORUFI08G07100, ORUFI06G20730, ORUFI02G12670, ORUFI02G34090, ORUFI12G19960, ORUFI10G07040, ORUFI09G00790,
ORUFI07G13460, ORUFI10G05360, EPlORUG00000000870, ORUFI02G28110, ORUFI10G11860, ORUFI06G10320, ORUFI07G08870, ORUFI04G10540, ORUFI06G02870, ORUFI01G48850, ORUFI07G24640, ORUFI02G09600, ORUFI06G16900, ORUFI07G01340, ORUFI03G20140, ORUFI08G25450, ORUFI01G40930, ORUFI04G17250, ORUFI01G43360, ORUFI08G02720, ORUFI01G17060, ORUFI08G03180, ORUFI10G12330, EPlORUG00000000205, EPlORUG00000000513,
ORUFI04G10600, ORUFI04G15340, ORUFI01G22030, ORUFI03G41800, ORUFI08G02930, ORUFI10G16860, ORUFI04G27460, EPlORUG00000002699, ORUFI01G26840, ORUFI03G32410, EPlORUG00000001802, ORUFI09G00530, ORUFI03G19690, ORUFI10G09570, ORUFI01G00660, ORUFI04G12900, ORUFI08G09980, ORUFI01G19420, ORUFI11G22330, ORUFI10G08810, ORUFI11G03110, ORUFI12G09120, ORUFI10G16440, ORUFI11G09240, ORUFI09G18510,
ORUFI03G38670, ORUFI04G18420, ORUFI03G34070, ORUFI05G28320, ORUFI04G27060, ORUFI10G04250, ORUFI03G17500, ORUFI08G11000, ORUFI02G14710, ORUFI03G20410, ORUFI11G11300, ORUFI11G23780, ORUFI06G18690, ORUFI06G13400, ORUFI01G43840, ORUFI04G30410, ORUFI12G00280, ORUFI01G19390, ORUFI06G09130, EPlORUG00000002891, ORUFI03G35150, ORUFI06G18940, ORUFI07G13050, ORUFI12G22040, ORUFI06G07510,
EPlORUG00000003023, ORUFI07G07140, ORUFI05G14770, ORUFI12G18770, ORUFI12G16690, ORUFI02G07150, ORUFI10G08370, ORUFI04G26890, ORUFI06G09760, ORUFI01G46830, ORUFI07G27540, ORUFI05G03260, ORUFI04G05410, ORUFI01G25230, ORUFI03G27520, ORUFI01G15200, ORUFI03G11290, ORUFI02G25480, ORUFI09G20270, ORUFI01G41150, EPlORUG00000000206, ORUFI08G04140, ORUFI10G07100, ORUFI09G10880, ORUFI12G21050,
ORUFI05G16710, ORUFI03G43180, ORUFI06G01310, EPlORUG00000000540, ORUFI08G06670, ORUFI01G18350, ORUFI05G04490, EPlORUG00000000689, ORUFI03G36500, ORUFI06G08470, ORUFI12G11510, ORUFI05G15260, ORUFI12G19070, ORUFI04G02200, ORUFI04G22890, EPlORUG00000002811, ORUFI04G09820, ORUFI05G28620, EPlORUG00000000204, ORUFI02G26630, ORUFI11G16280, ORUFI01G00970, ORUFI06G09750, ORUFI07G13480, ORUFI05G23010,
ORUFI02G39200, EPlORUG00000002705, ORUFI02G39830, ORUFI04G13130, ORUFI03G03340, ORUFI07G20020, ORUFI10G06400, ORUFI03G07590, ORUFI11G15280, ORUFI11G03330, ORUFI01G05360, ORUFI03G40110, ORUFI03G01090, ORUFI06G12930, EPlORUG00000002867, ORUFI01G22110, ORUFI04G09900, ORUFI03G11110, ORUFI01G12690, ORUFI08G21780, ORUFI01G42180, ORUFI06G15980, ORUFI10G15970, ORUFI06G22730, ORUFI10G20000,
ORUFI09G07370, ORUFI11G06530, ORUFI01G43630, ORUFI02G15370, ORUFI03G08340, ORUFI02G06470, ORUFI01G29520, ORUFI11G18080, ORUFI06G22710, ORUFI10G18360, ORUFI06G22980, ORUFI11G22480, ORUFI08G19750, ORUFI07G15340, ORUFI11G01000, ORUFI05G02370, ORUFI06G21020, EPlORUG00000002546, ORUFI03G22140, ORUFI07G00150, ORUFI11G06140, ORUFI05G02880, ORUFI10G12940, ORUFI04G12820, ORUFI05G02570,
ORUFI03G36880, ORUFI01G05890, ORUFI02G07890, ORUFI08G06730, ORUFI07G01640, ORUFI08G02280, ORUFI04G15510, ORUFI06G05340, ORUFI03G25240, ORUFI06G15460, ORUFI12G16580, ORUFI09G10500, EPlORUG00000002954, ORUFI09G20840, ORUFI07G12620, EPlORUG00000001286, ORUFI08G03650, ORUFI03G20850, ORUFI06G25760, ORUFI04G15860, ORUFI01G15670, ORUFI10G16960, EPlORUG00000000964, ORUFI12G12460, ORUFI08G05010,
ORUFI12G00860, ORUFI05G19350, ORUFI02G39600, ORUFI05G28030, ORUFI11G00450, ORUFI12G12850, ORUFI11G09870, ORUFI09G01080, ORUFI02G08950, ORUFI02G21540, ORUFI06G28230, ORUFI01G27230, ORUFI05G12870, ORUFI06G14590, ORUFI07G04400, ORUFI01G46820, ORUFI11G13650, ORUFI01G32760, ORUFI03G32640, ORUFI03G23210, ORUFI03G10730, ORUFI12G16200, ORUFI11G14290, ORUFI05G14540, ORUFI01G48630,
ORUFI02G13360, ORUFI02G38860, ORUFI10G13980, ORUFI07G01300, ORUFI01G24630, ORUFI02G35290, ORUFI04G06430, ORUFI09G10720, EPlORUG00000003200, ORUFI10G17570, ORUFI06G00050, ORUFI05G05100, EPlORUG00000000311, ORUFI02G32030, ORUFI04G13230, ORUFI11G14740, ORUFI05G26140, ORUFI04G19070, ORUFI01G27920, ORUFI02G36800, ORUFI05G29710, ORUFI12G05680, ORUFI01G12840, ORUFI02G12700, ORUFI04G29870,
ORUFI10G19010, ORUFI07G22250, ORUFI02G13670, ORUFI12G03330, ORUFI09G15110, ORUFI02G23390, ORUFI01G08570, ORUFI03G00160, EPlORUG00000002644, ORUFI11G03800, ORUFI08G23150, ORUFI03G37490, ORUFI11G06460, ORUFI11G16780, ORUFI08G00480, ORUFI12G05700, ORUFI09G06950, ORUFI03G23200, ORUFI05G20970, EPlORUG00000002551, ORUFI08G08860, ORUFI04G28790, EPlORUG00000001889, ORUFI02G14160, ORUFI02G34150,
ORUFI08G05880, ORUFI09G15860, ORUFI02G03420, ORUFI12G20870, ORUFI01G44390, ORUFI11G19080, EPlORUG00000000720, ORUFI12G01490, ORUFI04G12330, ORUFI11G25520, ORUFI10G18630, ORUFI11G12920, ORUFI07G11970, ORUFI01G12670, ORUFI05G29010, ORUFI03G18670, ORUFI09G21090, ORUFI04G19080, ORUFI11G19290, EPlORUG00000000047, ORUFI10G13630, ORUFI02G32650, ORUFI06G29350, ORUFI05G16030, ORUFI05G14870,
ORUFI01G36200, ORUFI01G30040, ORUFI08G18230, ORUFI08G06860, ORUFI03G36890, ORUFI02G05280, ORUFI09G00420, EPlORUG00000002566, ORUFI01G31750, ORUFI11G08400, ORUFI06G15350, EPlORUG00000002873, EPlORUG00000000222, ORUFI12G21030, EPlORUG00000000193, ORUFI08G09250, ORUFI01G04350, ORUFI09G18590, ORUFI04G15530, ORUFI02G02210, ORUFI10G13800, ORUFI04G08020, ORUFI10G03340, ORUFI07G03310, ORUFI12G10730,
EPlORUG00000000602, ORUFI05G15560, ORUFI04G12850, ORUFI07G18660, ORUFI06G17450, ORUFI09G09090, ORUFI01G33330, ORUFI01G21050, ORUFI09G00560, ORUFI05G25390, ORUFI08G12410, ORUFI07G12300, ORUFI01G06430, ORUFI11G04130, ORUFI01G45630, ORUFI01G00880, ORUFI05G17750, ORUFI09G05120, ORUFI12G13280, ORUFI03G12480, ORUFI01G22900, ORUFI03G21110, ORUFI04G30510, ORUFI06G08400, ORUFI01G45420,
ORUFI11G17560, ORUFI04G11500, EPlORUG00000003123, ORUFI02G27960, ORUFI08G09670, ORUFI09G21270, ORUFI05G08640, ORUFI12G04150, ORUFI04G19260, ORUFI03G42120, ORUFI01G26300, ORUFI01G29260, ORUFI10G01990, ORUFI01G08270, ORUFI10G07840, ORUFI05G14430, ORUFI09G14250, ORUFI08G16290, EPlORUG00000001879, ORUFI11G12330, ORUFI01G21450, ORUFI06G30080, ORUFI04G00130, ORUFI12G05200, ORUFI12G22070,
ORUFI04G10990, ORUFI04G10420, ORUFI01G13660, ORUFI02G10310, ORUFI09G18990, ORUFI12G15440, ORUFI12G20000, ORUFI10G09830, ORUFI10G02040, ORUFI01G40130, ORUFI06G21210, ORUFI01G36320, ORUFI06G01070, ORUFI08G00030, ORUFI07G07610, ORUFI08G17140, ORUFI08G10500, ORUFI04G12410, ORUFI02G36750, ORUFI12G13730, ORUFI01G15660, ORUFI02G38260, ORUFI01G22400, ORUFI04G10410, ORUFI03G29950,
ORUFI11G04200, ORUFI12G12440, ORUFI06G02190, ORUFI10G16650, ORUFI08G09040, ORUFI02G35320, ORUFI06G26120, ORUFI06G06640, ORUFI05G08860, ORUFI08G01330, ORUFI02G14920, ORUFI01G40870, ORUFI11G14630, ORUFI12G16020, EPlORUG00000000919, ORUFI06G08550, ORUFI06G02250, ORUFI06G00130, ORUFI02G13930, ORUFI05G06060, ORUFI09G04240, ORUFI02G08980, ORUFI02G19140, EPlORUG00000003135, ORUFI03G43280,
ORUFI02G06010, ORUFI07G05300, ORUFI02G39720, ORUFI03G08490, ORUFI09G21770, ORUFI01G04770, ORUFI05G28200, ORUFI07G24750, ORUFI06G02630, ORUFI02G38890, ORUFI11G00570, ORUFI02G15200, ORUFI03G15430, ORUFI04G17330, ORUFI12G10950, ORUFI07G24000, ORUFI01G41890, ORUFI11G16300, ORUFI01G18540, EPlORUG00000000804, ORUFI08G01480, ORUFI05G03180, EPlORUG00000003042, ORUFI07G01240, ORUFI06G20340,
ORUFI01G25750, ORUFI12G00510, ORUFI06G06190, ORUFI03G26840, ORUFI11G23370, EPlORUG00000000084, ORUFI08G16390, ORUFI06G06080, ORUFI10G04460, ORUFI05G11430, ORUFI06G21170, ORUFI02G37140, ORUFI06G25780, ORUFI01G23530, ORUFI05G21550, ORUFI07G26070, ORUFI03G39630, ORUFI03G41250, ORUFI01G44550, ORUFI03G38090, ORUFI04G32500, ORUFI12G22100, ORUFI04G29890, ORUFI05G01290, ORUFI01G04060,
ORUFI01G00930, ORUFI07G03930, ORUFI03G42450, ORUFI02G15900, ORUFI10G08580, ORUFI05G05330, ORUFI06G01550, ORUFI05G24150, EPlORUG00000002840, ORUFI01G48750, ORUFI04G29350, ORUFI02G06990, ORUFI12G09520, ORUFI01G00200, ORUFI03G38310, EPlORUG00000002625, ORUFI11G18030, EPlORUG00000002909, ORUFI03G26990, ORUFI04G11660, ORUFI10G13960, ORUFI07G16190, ORUFI03G42790, ORUFI01G48010, ORUFI12G09930,
ORUFI06G00700, ORUFI05G21420, ORUFI02G05540, ORUFI02G16240, ORUFI01G45430, ORUFI12G11600, ORUFI03G17190, ORUFI11G00540, ORUFI04G19270, ORUFI02G13150, EPlORUG00000002471, ORUFI05G21270, ORUFI02G02900, ORUFI01G38340, ORUFI05G00550, ORUFI12G02750, ORUFI03G00850, ORUFI05G22230, ORUFI01G12920, ORUFI02G26450, ORUFI03G41160, ORUFI08G26230, ORUFI01G10480, ORUFI04G11420, ORUFI04G02820,
ORUFI11G00310, ORUFI08G01850, ORUFI05G15720, ORUFI10G04020, ORUFI03G14740, ORUFI08G07330, ORUFI11G25240, ORUFI03G40700, ORUFI02G03960, ORUFI10G07010, ORUFI08G03520, ORUFI01G43450, ORUFI03G38910, ORUFI12G11860, ORUFI07G00960, ORUFI10G09450, ORUFI10G16990, ORUFI06G10940, ORUFI06G11740, ORUFI12G04140, ORUFI07G28440, ORUFI12G21490, ORUFI05G14020, ORUFI11G20540, ORUFI01G04220,
ORUFI12G08550, ORUFI09G17560, ORUFI02G17990, ORUFI12G13130, ORUFI10G20650, ORUFI07G26330, ORUFI01G03390, ORUFI12G06270, ORUFI06G07310, ORUFI04G16580, ORUFI06G12950, ORUFI01G02120, ORUFI05G22790, ORUFI05G27400, ORUFI02G35050, ORUFI11G11440, ORUFI11G20860, ORUFI11G22640, ORUFI04G32460, ORUFI10G13190, ORUFI10G20970, ORUFI07G13600, ORUFI02G33080, EPlORUG00000001433, ORUFI12G07040,
ORUFI06G29160, ORUFI06G02650, ORUFI03G02130, ORUFI12G04460, ORUFI07G08890, ORUFI07G21060, ORUFI07G04210, ORUFI05G26810, ORUFI06G27300, ORUFI03G35390, ORUFI08G24910, ORUFI03G10080, ORUFI09G17740, ORUFI04G19900, ORUFI06G14280, EPlORUG00000000171, ORUFI08G11300, ORUFI01G46910, ORUFI01G07380, ORUFI04G16870, ORUFI09G01740, ORUFI05G27390, ORUFI08G21910, ORUFI02G18120, EPlORUG00000000928,
ORUFI03G33690, ORUFI01G22060, ORUFI12G11640, ORUFI09G09300, EPlORUG00000001342, ORUFI11G17020, ORUFI06G24590, ORUFI02G31070, ORUFI10G20560, ORUFI05G00440, ORUFI12G18500, ORUFI02G07250, ORUFI03G12500, ORUFI03G23430, ORUFI11G10420, ORUFI05G25360, ORUFI08G26290, ORUFI12G10620, ORUFI12G10700, ORUFI04G00970, ORUFI05G24830, ORUFI03G41360, ORUFI02G36660, ORUFI04G15000, ORUFI03G20340,
ORUFI01G44140, ORUFI12G13090, ORUFI01G17500, ORUFI03G15120, ORUFI09G06930, ORUFI11G07720, ORUFI06G14770, ORUFI02G20550, ORUFI06G26930, ORUFI09G00740, ORUFI12G13570, ORUFI05G11270, ORUFI10G11650, ORUFI01G23650, EPlORUG00000000445, ORUFI03G32490, ORUFI07G22610, ORUFI01G02420, ORUFI05G11950, ORUFI06G13210, ORUFI07G18290, ORUFI09G05720, ORUFI11G21560, ORUFI03G08950, ORUFI07G03090,
ORUFI03G07060, ORUFI03G04130, ORUFI06G17280, ORUFI05G05120, ORUFI07G25380, ORUFI05G07450, ORUFI12G13790, ORUFI02G06150, ORUFI10G03240, ORUFI06G00200, ORUFI11G04090, ORUFI11G24400, ORUFI11G23400, EPlORUG00000002436, ORUFI07G11590, ORUFI04G23910, ORUFI06G23490, ORUFI03G36860, ORUFI01G28920, ORUFI08G04930, ORUFI06G11820, EPlORUG00000001407, ORUFI04G05070, ORUFI03G20470, ORUFI08G02780,
ORUFI12G04780, ORUFI03G23120, EPlORUG00000002383, ORUFI01G01800, EPlORUG00000002612, EPlORUG00000000195, EPlORUG00000002428, ORUFI02G20270, ORUFI09G15590, ORUFI02G01730, ORUFI04G29070, ORUFI04G07620, ORUFI06G10870, ORUFI08G00750, ORUFI02G02840, ORUFI12G14410, ORUFI09G16430, EPlORUG00000002959, ORUFI10G01550, ORUFI01G21190, ORUFI12G11310, ORUFI03G18790, ORUFI09G19620, ORUFI03G32420, ORUFI03G12780,
EPlORUG00000002736, ORUFI05G16400, ORUFI01G38330, ORUFI02G05740, ORUFI12G21370, ORUFI10G17630, EPlORUG00000003081, ORUFI07G23430, ORUFI11G09980, ORUFI02G15180, ORUFI02G31660, ORUFI06G11600, ORUFI03G18660, ORUFI06G05600, EPlORUG00000002286, ORUFI02G18320, ORUFI01G33480, ORUFI02G29700, ORUFI02G20570, ORUFI08G14440, ORUFI04G17260, ORUFI04G11000, ORUFI12G10930, EPlORUG00000001282, EPlORUG00000001275,
ORUFI01G20640, ORUFI11G04780, ORUFI03G13060, ORUFI05G06240, ORUFI12G00020, ORUFI05G01910, ORUFI08G12570, ORUFI08G17610, EPlORUG00000001620, ORUFI02G01930, ORUFI05G01340, ORUFI10G09670, ORUFI10G13120, ORUFI11G16540, ORUFI04G12350, ORUFI10G17950, ORUFI07G17210, ORUFI05G25980, ORUFI02G10570, ORUFI10G01780, ORUFI06G07080, ORUFI03G09970, ORUFI03G31960, ORUFI01G42900, ORUFI09G16170,
ORUFI03G11160, ORUFI06G22020, ORUFI09G10020, ORUFI01G11030, ORUFI04G10870, ORUFI08G04230, ORUFI11G24660, ORUFI07G10600, ORUFI04G06980, ORUFI01G25720, ORUFI07G12330, ORUFI06G02880, ORUFI01G19960, ORUFI01G25510, ORUFI06G22000, ORUFI07G19190, ORUFI07G27060, ORUFI12G22640, ORUFI06G21310, ORUFI03G30110, ORUFI12G02600, ORUFI04G31050, ORUFI03G01830, ORUFI07G12350, ORUFI03G18900,
ORUFI08G19550, ORUFI04G25900, ORUFI07G16640, ORUFI07G15090, ORUFI05G11810, ORUFI04G08140, ORUFI09G08580, ORUFI07G03350, ORUFI12G02910, EPlORUG00000003105, ORUFI11G00110, ORUFI03G19810, ORUFI09G14190, ORUFI04G17210, ORUFI02G10080, ORUFI03G33490, ORUFI03G21980, ORUFI08G15080, EPlORUG00000003214, EPlORUG00000002635, ORUFI06G10560, ORUFI04G15220, ORUFI06G18590, ORUFI04G11770, ORUFI09G11020,
ORUFI09G10490, ORUFI10G20750, ORUFI02G14700, ORUFI01G10840, ORUFI02G18150, ORUFI03G19800, ORUFI02G16040, ORUFI07G24290, ORUFI06G24560, ORUFI05G13000, ORUFI02G07870, ORUFI02G07460, ORUFI03G22580, ORUFI06G28020, ORUFI08G00320, ORUFI10G19930, ORUFI03G39420, ORUFI10G20080, ORUFI01G04800, ORUFI10G06950, ORUFI07G15390, ORUFI03G25130, ORUFI01G48420, ORUFI07G10410, ORUFI05G01650,
ORUFI06G22620, ORUFI11G02380, ORUFI04G12440, ORUFI10G08960, ORUFI02G13790, ORUFI02G04830, ORUFI06G29220, ORUFI08G22810, ORUFI07G14890, ORUFI01G42780, ORUFI08G20550, ORUFI01G23050, EPlORUG00000000228, ORUFI06G05820, EPlORUG00000003032, ORUFI03G16260, ORUFI01G37220, ORUFI01G45040, ORUFI09G05820, ORUFI08G03260, ORUFI05G10780, EPlORUG00000001771, ORUFI09G09520, ORUFI10G18900, ORUFI07G09150,
ORUFI04G16710, ORUFI11G22730, ORUFI12G05690, ORUFI10G04610, ORUFI02G31850, ORUFI08G22140, ORUFI01G12330, ORUFI08G25550, ORUFI12G17540, ORUFI08G17550, EPlORUG00000001088, ORUFI06G06850, ORUFI10G16030, ORUFI01G07820, ORUFI05G20950, ORUFI04G03980, ORUFI06G17190, EPlORUG00000000884, ORUFI04G15590, EPlORUG00000000745, ORUFI06G20850, ORUFI01G22560, ORUFI07G07970, ORUFI08G15920, ORUFI11G05010,
ORUFI12G11980, EPlORUG00000002869, ORUFI02G32420, ORUFI06G22030, ORUFI01G06840, ORUFI06G28330, ORUFI10G07580, ORUFI01G18160, ORUFI06G25240, ORUFI11G01940, ORUFI11G04650, ORUFI10G16970, ORUFI04G10140, ORUFI08G08710, ORUFI03G27570, ORUFI06G22060, ORUFI06G03210, ORUFI07G02570, ORUFI01G44620, ORUFI03G30550, ORUFI11G07960, ORUFI10G15080, ORUFI01G35180, ORUFI05G26250, ORUFI09G01880,
ORUFI08G25240, ORUFI02G22810, ORUFI03G27310, ORUFI11G12270, ORUFI03G08410, ORUFI05G06620, ORUFI01G27060, ORUFI09G17370, ORUFI07G20660, EPlORUG00000003187, ORUFI06G01930, ORUFI09G15010, ORUFI08G11620, ORUFI04G04830, ORUFI08G05400, ORUFI09G04430, ORUFI01G23330, ORUFI05G20550, ORUFI01G14790, ORUFI10G09030, ORUFI09G15840, ORUFI05G24890, ORUFI05G02120, ORUFI07G09950, ORUFI09G09490,
ORUFI02G07040, ORUFI09G12430, EPlORUG00000003055, ORUFI10G01500, ORUFI02G11470, ORUFI03G05000, ORUFI09G01650, ORUFI03G01370, ORUFI05G20000, ORUFI07G12470, ORUFI10G10230, ORUFI08G21020, ORUFI01G32870, ORUFI12G08400, ORUFI02G31830, ORUFI06G14830, ORUFI04G24050, ORUFI12G00460, ORUFI10G19730, ORUFI11G02030, ORUFI05G09610, EPlORUG00000001573, ORUFI02G28540, ORUFI10G04240, ORUFI01G03530,
ORUFI03G00320, ORUFI02G01060, ORUFI04G14310, ORUFI08G12480, ORUFI02G06790, ORUFI07G23740, ORUFI01G28300, ORUFI03G14230, EPlORUG00000002363, ORUFI04G09890, ORUFI01G22080, ORUFI10G12920, ORUFI11G07820, ORUFI03G37170, ORUFI12G22050, EPlORUG00000001556, ORUFI02G09840, ORUFI12G03800, ORUFI04G18670, ORUFI03G15860, ORUFI10G14850, ORUFI08G21170, ORUFI05G12160, ORUFI05G14800, ORUFI09G05520,
EPlORUG00000000280, ORUFI04G06210, ORUFI08G00260, ORUFI01G20090, ORUFI08G07770, ORUFI03G33190, ORUFI12G15960, ORUFI06G14790, ORUFI10G05120, ORUFI05G26050, ORUFI01G25240, ORUFI03G02170, ORUFI12G01840, ORUFI10G10430, EPlORUG00000002346, ORUFI09G02960, ORUFI02G18060, ORUFI07G03370, ORUFI03G39830, ORUFI03G14370, ORUFI03G13290, ORUFI05G22410, ORUFI07G07950, ORUFI10G02560, ORUFI08G26160,
ORUFI09G22170, ORUFI11G20650, EPlORUG00000000799, ORUFI03G36040, ORUFI12G22210, ORUFI01G45820, ORUFI03G28890, ORUFI03G36320, ORUFI01G22530, ORUFI08G15160, ORUFI05G30140, ORUFI04G23090, ORUFI04G04670, ORUFI06G28490, ORUFI12G04440, ORUFI07G26100, ORUFI01G19590, ORUFI02G13560, ORUFI07G23320, ORUFI04G06350, ORUFI08G04670, ORUFI10G10290, ORUFI01G04910, ORUFI12G09750, EPlORUG00000000198,
ORUFI07G19070, ORUFI01G46420, ORUFI07G05030, ORUFI02G19040, ORUFI11G10660, ORUFI09G05050, ORUFI03G38620, ORUFI04G22150, ORUFI04G14340, ORUFI01G04690, ORUFI07G26610, ORUFI02G06180, ORUFI07G13400, ORUFI01G25740, ORUFI09G02900, ORUFI08G03450, ORUFI05G22990, ORUFI09G12190, ORUFI01G04440, ORUFI09G02070, ORUFI08G20430, ORUFI02G18050, ORUFI09G16440, ORUFI07G00940, ORUFI03G12460,
ORUFI04G08390, ORUFI08G24110, ORUFI01G12530, ORUFI02G34830, ORUFI11G12500, ORUFI07G02070, ORUFI06G10280, ORUFI08G24560, ORUFI11G17650, ORUFI02G26820, ORUFI06G02580, ORUFI11G22820, ORUFI02G09470, ORUFI05G05700, ORUFI07G27800, ORUFI05G02690, ORUFI10G03500, ORUFI08G15090, ORUFI05G20060, EPlORUG00000002430, ORUFI06G18550, ORUFI10G10850, ORUFI02G21770, ORUFI03G22360, ORUFI08G21790,
ORUFI03G31950, ORUFI03G04940, ORUFI08G08780, ORUFI07G18500, ORUFI02G12450, ORUFI01G27520, ORUFI07G07190, EPlORUG00000002535, ORUFI03G15370, EPlORUG00000000629, ORUFI09G21110, ORUFI11G12570, ORUFI03G09300, ORUFI02G21420, ORUFI03G09190, ORUFI05G08620, ORUFI10G08680, ORUFI02G02630, ORUFI01G28850, ORUFI07G23370, ORUFI03G40170, ORUFI08G17870, ORUFI05G27650, ORUFI12G00260, ORUFI01G12790,
ORUFI03G27200, ORUFI08G05240, ORUFI08G25310, ORUFI12G01890, ORUFI01G47230, ORUFI04G10610, ORUFI05G26870, ORUFI11G00500, ORUFI08G22560, ORUFI10G08100, ORUFI06G27480, ORUFI03G14070, ORUFI08G17760, ORUFI06G25430, ORUFI12G03430, ORUFI07G00160, ORUFI10G20640, ORUFI08G16280, ORUFI04G05400, ORUFI11G04630, ORUFI08G16530, ORUFI07G25510, ORUFI04G27330, ORUFI10G17520, ORUFI04G14590,
ORUFI01G37310, ORUFI08G18490, ORUFI02G23140, ORUFI01G18280, EPlORUG00000003140, ORUFI05G09550, ORUFI01G25600, ORUFI01G04570, ORUFI03G29670, ORUFI03G32870, ORUFI04G11160, ORUFI02G18710, ORUFI11G04710, ORUFI12G05280, ORUFI06G23240, ORUFI08G02690, ORUFI03G31730, ORUFI04G19540, ORUFI10G10820, ORUFI10G08620, ORUFI08G20720, ORUFI05G09910, ORUFI03G09880, ORUFI07G26800, ORUFI06G30330,
ORUFI05G00800, ORUFI01G18790, EPlORUG00000002808, ORUFI04G14450, ORUFI03G18090, ORUFI09G09750, ORUFI01G43230, ORUFI08G18820, ORUFI02G00360, ORUFI10G19900, ORUFI10G19720, ORUFI10G18770, ORUFI08G22820, ORUFI07G02380, ORUFI02G10320, ORUFI11G02090, ORUFI04G19920, ORUFI03G20770, ORUFI09G12400, ORUFI08G17880, ORUFI04G01590, ORUFI06G13870, ORUFI07G09820, ORUFI08G03810, ORUFI03G16880,
ORUFI12G13410, ORUFI04G18580, ORUFI08G21640, ORUFI04G12670, ORUFI06G06330, ORUFI09G17990, ORUFI11G10320, ORUFI08G20880, ORUFI02G10950, ORUFI02G06100, ORUFI01G41500, ORUFI08G13580, ORUFI03G40790, ORUFI05G15220, ORUFI06G13600, ORUFI01G44030, ORUFI10G13990, ORUFI06G17060, ORUFI01G14860, ORUFI07G19570, ORUFI04G21510, ORUFI06G12980, EPlORUG00000001790, ORUFI07G28210, ORUFI12G00110,
ORUFI05G00330, ORUFI02G00730, ORUFI03G21990, ORUFI01G46250, ORUFI03G39640, ORUFI02G37600, EPlORUG00000001726, ORUFI01G19970, ORUFI08G05380, ORUFI03G43530, ORUFI11G02230, ORUFI12G21180, ORUFI11G11710, ORUFI03G27980, ORUFI03G22220, ORUFI12G20180, ORUFI08G00560, ORUFI02G19950, ORUFI08G23750, ORUFI04G22850, ORUFI06G20460, ORUFI11G00080, ORUFI04G19420, ORUFI01G33950, ORUFI08G00010
